L-valine degradation in Brevundimonas basaltis

Class: Amino-acid degradation. Proteins placed by automatic annotation (unreviewed entries).

Member: 3-hydroxyisobutyrate dehydrogenase (EC 1.1.1.31). Genes: HNQ67_000403 (A0A7W8MG96)
  3-hydroxy-2-methylpropanoate + NAD(+) = 2-methyl-3-oxopropanoate + NADH + H(+) [RHEA:17681]
